# Npnt
Organism: Rattus norvegicus (translated from human by orthology)
Identifier: A0A0G2K8C1

Regulation collected from pathway and interaction resources:
- A0A0G2JSI8 regulates transcription of Npnt [HTRIdb; PMID 20610535]
- A0A8I5ZW83 induces transcription of Npnt [SIGNOR; PMID 23612709]
- Foxp3 regulates transcription of Npnt [HTRIdb; PMID 20554955]
- Frem1 induces transcription of Npnt [SIGNOR; PMID 22613833]
- Klf2 (Krueppel-like factor 2) induces transcription of Npnt [SIGNOR; PMID 23612709]
- Tcf7l2 induces transcription of Npnt [GOA; PMID 21335239]